Glycogen metabolism in Callithrix jacchus

Class: Glycan biosynthesis. Proteins placed by automatic annotation (unreviewed entries).

Other members. Genes: ENSCJAG00000004244.6 (F6WXD5), PHKB (F7ABD1), PHKA2 (F7HZ24), PHKA1 (U3BJW4)
